Terpenoid backbone biosynthesis - Haloferax denitrificans MBLA0123
KEGG pathway hdr00900
Organism: Haloferax denitrificans MBLA0123
The steps and any description are KEGG's general ones. This genome's genes are matched to them by orthology.
Only part of this genome's gene assignments is listed here.
Class: Metabolism > Metabolism of terpenoids and polyketides

Terpenoids, also known as isoprenoids, are a large class of natural products consisting of isoprene (C5) units. There are two biosynthetic pathways, the mevalonate pathway and the non-mevalonate pathway or the MEP/DOXP pathway, for the terpenoid building blocks: isopentenyl diphosphate (IPP) and dimethylallyl diphosphate (DMAPP). The action of prenyltransferases then generates higher-order building blocks: geranyl diphosphate (GPP), farsenyl diphosphate (FPP), and geranylgeranyl diphosphate (GGPP), which are the precursors of monoterpenoids (C10), sesquiterpenoids (C15), and diterpenoids (C20), respectively. Condensation of these building blocks gives rise to the precursors of sterols (C30) and carotenoids (C40). The MEP/DOXP pathway is absent in higher animals and fungi, but in green plants the MEP/DOXP and mevalonate pathways co-exist in separate cellular compartments. The MEP/DOXP pathway, operating in the plastids, is responsible for the formation of essential oil monoterpenes and linalyl acetate, some sesquiterpenes, diterpenes, and carotenoids and phytol. The mevalonate pathway, operating in the cytosol, gives rise to triterpenes, sterols, and most sesquiterpenes.

## Reactions
* (S)-3-Hydroxy-3-methylglutaryl-CoA => (R)-Mevalonate. (R)-Mevalonate + CoA + 2 NADP+ <=> (S)-3-Hydroxy-3-methylglutaryl-CoA + 2 NADPH + 2 H+ (R02082, EC 1.1.1.34). Catalysed by hydroxymethylglutaryl-CoA reductase (NADPH): hmgA (ACOZ39_09540).
* (R)-Mevalonate => (R)-5-Phosphomevalonate. ATP + (R)-Mevalonate <=> ADP + (R)-5-Phosphomevalonate (R02245, EC 2.7.1.36). Catalysed by mevalonate kinase: mvk (ACOZ39_08615).

## Modules complete in this genome
* C5 isoprenoid biosynthesis, mevalonate pathway, archaea (M00849)
